One subsystem of EMBL GEMs Fervidobacterium gondwanense DSM 13020, a genome-scale metabolic model of Fervidobacterium gondwanense DSM 13020: 4 reactions.
The model file names no subsystems; reactions are grouped by the subsystem or pathway that their identifiers have in BiGG, VMH, KEGG or MetaCyc, so a group may be only a fragment of its pathway.

- (R)-3-Hydroxytetradecanoyl-[acyl-carrier protein] + CoA ⇌ Acyl carrier protein + (R)-3-hydroxytetradecanoyl-coa in the cytosol. 3 Hydroxyacyl ACPCoA Transacylase, no gene assigned.
- (R)-3-Hydroxyhexanoyl-[acyl-carrier protein] + CoA ⇌ Acyl carrier protein + (R)-Hydroxyhexanoyl-CoA in the cytosol. 3 Hydroxyacyl ACPCoA Transacylase, no gene assigned.
- 3-Oxohexanoyl-CoA + H+ + NADPH ⇌ NADP+ + (R)-Hydroxyhexanoyl-CoA in the cytosol. 3R  3 Hydroxyacyl CoANADP oxidoreductase (EC 1.1.1.36), no gene assigned.
- 3-Oxotetradecanoyl-CoA + H+ + NADPH ⇌ NADP+ + (R)-3-hydroxytetradecanoyl-coa in the cytosol. 3R  3 Hydroxyacyl CoANADP oxidoreductase (EC 1.1.1.36), no gene assigned.

Subsystem: PHAs Metabolism